Trans-zeatin biosynthesis

Organism: Ficus carica
Source: Plant Reactome R-FCR-1119413; GO: trans-zeatin biosynthetic process (GO:0033466)

Inferred computationally, by protein orthology, from the curated rice pathway; names of forms and residue numbers follow that pathway's proteins.

Parent pathway: Hormone signaling, transport, and metabolism; Regulation of leaf development

Steps (the source gives no order):

1. isopentenyladenosine-5'-monophosphate+H2O->isopentenyladenine+D-ribose-5-phosphate
isopentenyladenosine-5'-monophosphate + H2O -> isopentenyladenine + R5P
Compartment: cytosol
Enzyme or catalyst: FCD_00019370
Where:
  isopentenyladenosine-5'-monophosphate = N(6)-(dimethylallyl)adenosine 5'-monophosphate
  isopentenyladenine = N(6)-dimethylallyladenine
  R5P = D-ribofuranose 5-phosphate(2-)

2. trans-zeatin riboside monophosphate->trans-zeatin+D-ribose-5-phosphate
trans-zeatin riboside monophosphate -> trans-zeatin + R5P
Compartment: cytosol
Enzyme or catalyst: FCD_00019370
Where:
  trans-zeatin riboside monophosphate = 9-ribosyl-trans-zeatin 5'-monophosphate

Genes (1): FCD_00019370